1-deoxy-D-xylulose 5-phosphate biosynthesis in Croceibacterium atlanticum

Class: Metabolic intermediate biosynthesis. Proteins placed by automatic annotation (unreviewed entries).

Sub-pathway: 1-deoxy-D-xylulose 5-phosphate from D-glyceraldehyde 3-phosphate and pyruvate
Step 1 of 1: 1-deoxy-D-xylulose-5-phosphate synthase (EC 2.2.1.7). Genes: dxs (WYH_02173, A0A0F7KVK3)
  D-glyceraldehyde 3-phosphate + pyruvate + H(+) = 1-deoxy-D-xylulose 5-phosphate + CO2 [RHEA:12605]
